Sulfur relay system - Clostridium gasigenes
KEGG pathway cgas04122
Organism: Clostridium gasigenes (Prokaryotes > Bacteria > Clostridia > Clostridium)
Genes are placed on KEGG's reference pathway by orthology. The organism may not use every step.
Class: Genetic Information Processing > Folding, sorting and degradation

Interactions and regulation (reference wiring, genes placed by orthology)
nifS/J1C67_00750 [iscS] activates J1C67_18580 [tusA].
nifS/J1C67_00750 [iscS] activates thiI.

Genes
J1C67_00750: cysteine desulfurase [K04487; EC 2.8.1.7]
nifS (J1C67_17620): cysteine desulfurase NifS [K04487; EC 2.8.1.7]
J1C67_18580: sulfurtransferase TusA family protein [K04085; EC 2.8.1.-]
mnmA (J1C67_17610): tRNA 2-thiouridine(34) synthase MnmA [K00566; EC 2.8.1.13]
moaA (J1C67_04330): GTP 3',8-cyclase MoaA [K03639; EC 4.1.99.22]
moaC (J1C67_04335): cyclic pyranopterin monophosphate synthase MoaC [K03637; EC 4.6.1.17]
J1C67_04355: MogA/MoaB family molybdenum cofactor biosynthesis protein [K03831; EC 2.7.7.75]
thiI (J1C67_00745): tRNA 4-thiouridine(8) synthase ThiI [K03151; EC 2.8.1.4]
